One subsystem of ecModel_batch_curated (Yeast-Species-GEMs, ec_Tetrapisispora_blattae_GEM), a genome-scale metabolic model of Henningerozyma blattae: 52 reactions and 21 genes.

1. dihydrofolate reductase, EC 1.5.1.3
   dihydrofolic acid + H+ + NADPH -> NADP(+) + THF  (mitochondrion)
   Genes: I2GYN0_TETBL

2. methylenetetrahydrofolate dehydrogenase (NADP), EC 1.5.1.5, 3.5.4.9, 6.3.4.3
   5,10-methylenetetrahydrofolate + NADP(+) -> 5,10-methenyl-THF + NADPH  (mitochondrion)
   Genes: I2GZM5_TETBL or I2H922_TETBL

3. methenyltetrahydrifikate cyclohydrolase, EC 1.5.1.5, 3.5.4.9, 6.3.4.3
   5,10-methenyl-THF + H2O -> 10-formyl-THF + H+  (mitochondrion)
   Genes: I2GZM5_TETBL or I2H922_TETBL

4. methionyl-tRNA formyltransferase, EC 2.1.2.9
   10-formyl-THF + Met-tRNA(Met) -> fMet-tRNA(fMet) + H+ + THF  (mitochondrion)
   Genes: I2H1G6_TETBL

5. formate-tetrahydrofolate ligase, EC 1.5.1.5, 3.5.4.9, 6.3.4.3
   ATP + formate + THF -> 10-formyl-THF + ADP + phosphate  (mitochondrion)
   Genes: I2GZM5_TETBL or I2H922_TETBL

6. formate-tetrahydrofolate ligase (reversible), EC 1.5.1.5, 3.5.4.9, 6.3.4.3
   10-formyl-THF + ADP + phosphate -> ATP + formate + THF  (mitochondrion)
   Genes: I2GZM5_TETBL or I2H922_TETBL

7. glycine cleavage system (No1)
   L-glycine [mitochondrion] + NAD [mitochondrion] + THF [mitochondrion] + 3.0899e-07 prot_I2H308 [cytoplasm] + 3.0899e-07 prot_I2H426 [cytoplasm] + 3.0899e-07 prot_I2H6V4 [cytoplasm] + 3.0899e-07 prot_I2H784 [cytoplasm] -> 5,10-methylenetetrahydrofolate [mitochondrion] + ammonium [mitochondrion] + CO2 [mitochondrion] + NADH [mitochondrion]
   Genes: I2H426_TETBL and I2H784_TETBL and I2H308_TETBL and I2H6V4_TETBL

8. glycine hydroxymethyltransferase (reversible) (arm)
   5,10-methylenetetrahydrofolate + H2O + L-glycine -> pmet_r_0503_REV  (mitochondrion)
   Genes: I2H674_TETBL or I2H7C5_TETBL or I2H300_TETBL

9. glycine hydroxymethyltransferase (reversible) (No1)
   1.7581e-05 prot_I2H674 [cytoplasm] + pmet_r_0503_REV [mitochondrion] -> L-serine [mitochondrion] + THF [mitochondrion]
   Genes: I2H674_TETBL

10. glycine hydroxymethyltransferase (arm)
   L-serine + THF -> pmet_r_0503  (mitochondrion)
   Genes: I2H674_TETBL or I2H7C5_TETBL or I2H300_TETBL

11. glycine hydroxymethyltransferase (No1)
   1.8519e-05 prot_I2H674 [cytoplasm] + pmet_r_0503 [mitochondrion] -> 5,10-methylenetetrahydrofolate [mitochondrion] + H2O [mitochondrion] + L-glycine [mitochondrion]
   Genes: I2H674_TETBL

12. glycine-cleavage complex (lipoamide) (No1)
   H+ [mitochondrion] + L-glycine [mitochondrion] + lipoamide [mitochondrion] + 4.2801e-07 prot_I2H308 [cytoplasm] + 4.2801e-07 prot_I2H426 [cytoplasm] + 4.2801e-07 prot_I2H6V4 [cytoplasm] + 4.2801e-07 prot_I2H784 [cytoplasm] -> CO2 [mitochondrion] + S(8)-aminomethyldihydrolipoamide [mitochondrion]
   Genes: I2H426_TETBL and I2H784_TETBL and I2H308_TETBL and I2H6V4_TETBL

13. glycine-cleavage system (lipoamide) (No1)
   S(8)-aminomethyldihydrolipoamide [mitochondrion] + THF [mitochondrion] + 3.0899e-07 prot_I2H308 [cytoplasm] + 3.0899e-07 prot_I2H426 [cytoplasm] + 3.0899e-07 prot_I2H6V4 [cytoplasm] + 3.0899e-07 prot_I2H784 [cytoplasm] -> 5,10-methylenetetrahydrofolate [mitochondrion] + ammonium [mitochondrion] + dihydrolipoamide [mitochondrion]
   Genes: I2H426_TETBL and I2H784_TETBL and I2H308_TETBL and I2H6V4_TETBL

14. glycine-cleavage complex (lipoamide) (arm)
   dihydrolipoamide + NAD -> pmet_r_0505  (mitochondrion)
   Genes: (I2H426_TETBL and I2H784_TETBL and I2H308_TETBL and I2H6V4_TETBL) or (I2H7R0_TETBL and I2H308_TETBL and I2H4X9_TETBL)

15. glycine-cleavage complex (lipoamide) (No1)
   3.0899e-07 prot_I2H308 [cytoplasm] + 3.0899e-07 prot_I2H426 [cytoplasm] + 3.0899e-07 prot_I2H6V4 [cytoplasm] + 3.0899e-07 prot_I2H784 [cytoplasm] + pmet_r_0505 [mitochondrion] -> H+ [mitochondrion] + lipoamide [mitochondrion] + NADH [mitochondrion]
   Genes: I2H426_TETBL and I2H784_TETBL and I2H308_TETBL and I2H6V4_TETBL

16. glycine-cleavage complex (lipoamide) (No2)
   3.0899e-07 prot_I2H308 [cytoplasm] + pmet_r_0505 [mitochondrion] + 3.0899e-07 prot_I2H4X9 [cytoplasm] + 3.0899e-07 prot_I2H7R0 [cytoplasm] -> H+ [mitochondrion] + lipoamide [mitochondrion] + NADH [mitochondrion]
   Genes: I2H7R0_TETBL and I2H308_TETBL and I2H4X9_TETBL

17. glycine-cleavage complex (lipoylprotein) (No1)
   H+ [mitochondrion] + L-glycine [mitochondrion] + lipoylprotein [mitochondrion] + 3.0899e-07 prot_I2H308 [cytoplasm] + 3.0899e-07 prot_I2H426 [cytoplasm] + 3.0899e-07 prot_I2H6V4 [cytoplasm] + 3.0899e-07 prot_I2H784 [cytoplasm] -> CO2 [mitochondrion] + S(8)-aminomethyldihydrolipoylprotein [mitochondrion]
   Genes: I2H426_TETBL and I2H784_TETBL and I2H308_TETBL and I2H6V4_TETBL

18. glycine-cleavage complex (lipoylprotein) (No1)
   S(8)-aminomethyldihydrolipoylprotein [mitochondrion] + THF [mitochondrion] + 3.0899e-07 prot_I2H308 [cytoplasm] + 3.0899e-07 prot_I2H426 [cytoplasm] + 3.0899e-07 prot_I2H6V4 [cytoplasm] + 3.0899e-07 prot_I2H784 [cytoplasm] -> 5,10-methylenetetrahydrofolate [mitochondrion] + ammonium [mitochondrion] + dihydrolipoylprotein [mitochondrion]
   Genes: I2H426_TETBL and I2H784_TETBL and I2H308_TETBL and I2H6V4_TETBL

19. glycine-cleavage complex (lipoylprotein) (No1)
   dihydrolipoylprotein [mitochondrion] + NAD [mitochondrion] + 3.0899e-07 prot_I2H308 [cytoplasm] + 3.0899e-07 prot_I2H426 [cytoplasm] + 3.0899e-07 prot_I2H6V4 [cytoplasm] + 3.0899e-07 prot_I2H784 [cytoplasm] -> H+ [mitochondrion] + lipoylprotein [mitochondrion] + NADH [mitochondrion]
   Genes: I2H426_TETBL and I2H784_TETBL and I2H308_TETBL and I2H6V4_TETBL

20. glycine hydroxymethyltransferase (No2)
   1.8519e-05 prot_I2H7C5 [cytoplasm] + pmet_r_0503 [mitochondrion] -> 5,10-methylenetetrahydrofolate [mitochondrion] + H2O [mitochondrion] + L-glycine [mitochondrion]
   Genes: I2H7C5_TETBL

21. glycine hydroxymethyltransferase (No3)
   1.8519e-05 prot_I2H300 [cytoplasm] + pmet_r_0503 [mitochondrion] -> 5,10-methylenetetrahydrofolate [mitochondrion] + H2O [mitochondrion] + L-glycine [mitochondrion]
   Genes: I2H300_TETBL

22. glycine hydroxymethyltransferase (reversible) (No2)
   1.7581e-05 prot_I2H7C5 [cytoplasm] + pmet_r_0503_REV [mitochondrion] -> L-serine [mitochondrion] + THF [mitochondrion]
   Genes: I2H7C5_TETBL

23. glycine hydroxymethyltransferase (reversible) (No3)
   1.7581e-05 prot_I2H300 [cytoplasm] + pmet_r_0503_REV [mitochondrion] -> L-serine [mitochondrion] + THF [mitochondrion]
   Genes: I2H300_TETBL

24. methenyltetrahydrifikate cyclohydrolase (reversible), EC 1.5.1.5, 3.5.4.9, 6.3.4.3
   10-formyl-THF + H+ -> 5,10-methenyl-THF + H2O  (mitochondrion)
   Genes: I2GZM5_TETBL or I2H922_TETBL

25. methylenetetrahydrofolate dehydrogenase (NADP) (reversible), EC 1.5.1.5, 3.5.4.9, 6.3.4.3
   5,10-methenyl-THF + NADPH -> 5,10-methylenetetrahydrofolate + NADP(+)  (mitochondrion)
   Genes: I2GZM5_TETBL or I2H922_TETBL

26. tetrahydrofolate aminomethyltransferase (No1)
   5,10-methenyl-THF [mitochondrion] + H2O [mitochondrion] + 3.0899e-07 prot_I2H308 [cytoplasm] + 3.0899e-07 prot_I2H426 [cytoplasm] + 3.0899e-07 prot_I2H6V4 [cytoplasm] + 3.0899e-07 prot_I2H784 [cytoplasm] -> 5-formyltetrahydrofolic acid [mitochondrion] + H+ [mitochondrion]
   Genes: I2H426_TETBL and I2H784_TETBL and I2H308_TETBL and I2H6V4_TETBL

27. 5-formethyltetrahydrofolate cyclo-ligase (No1)
   5-formyltetrahydrofolic acid + ATP + 1.7042e-05 prot_I2GXJ7 -> 5,10-methenyl-THF + ADP + phosphate  (cytoplasm)
   Genes: I2GXJ7_TETBL

28. methenyltetrahydrofolate cyclohydrolase, EC 1.5.1.5, 3.5.4.9, 6.3.4.3
   5,10-methenyl-THF + H2O -> 10-formyl-THF + H+  (cytoplasm)
   Genes: I2GZM5_TETBL or I2H922_TETBL

29. glycinamide ribotide transformylase, EC 2.1.2.2
   10-formyl-THF + 5-phospho-ribosyl-glycineamide -> 5'-phosphoribosyl-N-formylglycineamide + H+ + THF  (cytoplasm)
   Genes: I2H2T0_TETBL

30. formate-tetrahydrofolate ligase, EC 1.5.1.5, 3.5.4.9, 6.3.4.3
   ATP + formate + THF -> 10-formyl-THF + ADP + phosphate  (cytoplasm)
   Genes: I2GZM5_TETBL or I2H922_TETBL

31. phosphoribosylaminoimidazolecarboxamide formyltransferase, EC 2.1.2.3, 3.5.4.10
   10-formyl-THF + AICAR -> phosphoribosyl-formamido-carboxamide + THF  (cytoplasm)
   Genes: I2H7H6_TETBL or I2H046_TETBL

32. inosine monophosphate cyclohydrolase, EC 2.1.2.3, 3.5.4.10
   phosphoribosyl-formamido-carboxamide -> H2O + IMP  (cytoplasm)
   Genes: I2H7H6_TETBL or I2H046_TETBL

33. inosine monophosphate cyclohydrolase (reversible), EC 2.1.2.3, 3.5.4.10
   H2O + IMP -> phosphoribosyl-formamido-carboxamide  (cytoplasm)
   Genes: I2H7H6_TETBL or I2H046_TETBL

34. phosphoribosylaminoimidazolecarboxamide formyltransferase (reversible), EC 2.1.2.3, 3.5.4.10
   phosphoribosyl-formamido-carboxamide + THF -> 10-formyl-THF + AICAR  (cytoplasm)
   Genes: I2H7H6_TETBL or I2H046_TETBL

35. formate-tetrahydrofolate ligase (reversible), EC 1.5.1.5, 3.5.4.9, 6.3.4.3
   10-formyl-THF + ADP + phosphate -> ATP + formate + THF  (cytoplasm)
   Genes: I2GZM5_TETBL or I2H922_TETBL

36. glycine hydroxymethyltransferase (arm)
   L-serine + THF -> pmet_r_0502  (cytoplasm)
   Genes: I2H674_TETBL or I2H7C5_TETBL or I2H300_TETBL

37. glycine hydroxymethyltransferase (No1)
   pmet_r_0502 + 1.8519e-05 prot_I2H674 -> 5,10-methylenetetrahydrofolate + H2O + L-glycine  (cytoplasm)
   Genes: I2H674_TETBL

38. methylenetetrahydrofolate dehydrogenase (NAD), EC 1.5.1.15
   5,10-methylenetetrahydrofolate + NAD -> 5,10-methenyl-THF + NADH  (cytoplasm)
   Genes: I2GX63_TETBL

39. methylenetetrahydrofolate dehydrogenase (NADP) (reversible), EC 1.5.1.5, 3.5.4.9, 6.3.4.3
   5,10-methenyl-THF + NADPH -> 5,10-methylenetetrahydrofolate + NADP(+)  (cytoplasm)
   Genes: I2GZM5_TETBL or I2H922_TETBL

40. methylenetetrahydrofolate dehydrogenase (NADP), EC 1.5.1.5, 3.5.4.9, 6.3.4.3
   5,10-methylenetetrahydrofolate + NADP(+) -> 5,10-methenyl-THF + NADPH  (cytoplasm)
   Genes: I2GZM5_TETBL or I2H922_TETBL

41. thymidylate synthase, EC 2.1.1.45
   5,10-methylenetetrahydrofolate + dUMP -> dihydrofolic acid + dTMP  (cytoplasm)
   Genes: I2H445_TETBL

42. dihydrofolate reductase, EC 1.5.1.3
   dihydrofolic acid + H+ + NADPH -> NADP(+) + THF  (cytoplasm)
   Genes: I2GYN0_TETBL

43. 5,10-methylenetetrahydrofolate reductase (NADPH) (arm)
   5,10-methylenetetrahydrofolate + 2 H+ + NADPH -> pmet_r_0080  (cytoplasm)
   Genes: I2H5Z0_TETBL or I2H327_TETBL

44. 5,10-methylenetetrahydrofolate reductase (NADPH) (No1)
   pmet_r_0080 + 1.7361e-06 prot_I2H5Z0 -> 5-methyltetrahydrofolate + NADP(+)  (cytoplasm)
   Genes: I2H5Z0_TETBL

45. 5,10-methylenetetrahydrofolate reductase (NADPH) (No2)
   pmet_r_0080 + 1.7361e-06 prot_I2H327 -> 5-methyltetrahydrofolate + NADP(+)  (cytoplasm)
   Genes: I2H327_TETBL

46. glycine hydroxymethyltransferase (reversible) (arm)
   5,10-methylenetetrahydrofolate + H2O + L-glycine -> pmet_r_0502_REV  (cytoplasm)
   Genes: I2H674_TETBL or I2H7C5_TETBL or I2H300_TETBL

47. glycine hydroxymethyltransferase (reversible) (No1)
   1.7581e-05 prot_I2H674 + pmet_r_0502_REV -> L-serine + THF  (cytoplasm)
   Genes: I2H674_TETBL

48. glycine hydroxymethyltransferase (reversible) (No2)
   1.7581e-05 prot_I2H7C5 + pmet_r_0502_REV -> L-serine + THF  (cytoplasm)
   Genes: I2H7C5_TETBL

49. glycine hydroxymethyltransferase (reversible) (No3)
   1.7581e-05 prot_I2H300 + pmet_r_0502_REV -> L-serine + THF  (cytoplasm)
   Genes: I2H300_TETBL

50. glycine hydroxymethyltransferase (No2)
   pmet_r_0502 + 1.8519e-05 prot_I2H7C5 -> 5,10-methylenetetrahydrofolate + H2O + L-glycine  (cytoplasm)
   Genes: I2H7C5_TETBL

51. glycine hydroxymethyltransferase (No3)
   pmet_r_0502 + 1.8519e-05 prot_I2H300 -> 5,10-methylenetetrahydrofolate + H2O + L-glycine  (cytoplasm)
   Genes: I2H300_TETBL

52. methenyltetrahydrofolate cyclohydrolase (reversible), EC 1.5.1.5, 3.5.4.9, 6.3.4.3
   10-formyl-THF + H+ -> 5,10-methenyl-THF + H2O  (cytoplasm)
   Genes: I2GZM5_TETBL or I2H922_TETBL

Genes: I2GYN0_TETBL, I2GZM5_TETBL, I2H922_TETBL, I2H2T0_TETBL, I2H7H6_TETBL, I2H046_TETBL, I2H1G6_TETBL, I2GX63_TETBL, I2H445_TETBL, I2H5Z0_TETBL, I2H327_TETBL, I2GXJ7_TETBL, I2H426_TETBL, I2H784_TETBL, I2H308_TETBL, I2H6V4_TETBL, I2H674_TETBL, I2H7C5_TETBL, I2H300_TETBL, I2H7R0_TETBL, I2H4X9_TETBL

Subsystem: One carbon pool by folate